Organism: Arabidopsis thaliana
Source: MapMan bin assignment (PLAZA 5.0)

Genes assigned to this bin (1):
- AT5G52820 (WD-40 repeat family protein / notchless protein)

MapMan bin: Protein biosynthesis > ribosome biogenesis > large ribosomal subunit (LSU) > LSU processome > pre-60S ribosomal subunit nuclear assembly > assembly factor (NLE)
Identifier: 17.1.2.2.1.12
Parent bin: Protein biosynthesis > ribosome biogenesis > large ribosomal subunit (LSU) > LSU processome > pre-60S ribosomal subunit nuclear assembly
